maker-scaffold7119-snap-gene-0.28 targets
Eragrostis tef, PlantRegMap

Method: promoter motif matches that lie in conserved elements or pass the FunTFBS conservation filter

Targets with a functional binding site (FunTFBS) (10):
maker-scaffold599-augustus-gene-1.35 maker-scaffold3578-augustus-gene-3.27 maker-scaffold1152-augustus-gene-2.57 maker-scaffold3087-augustus-gene-1.22 maker-scaffold1407-augustus-gene-1.31 maker-scaffold2463-snap-gene-0.24 maker-scaffold1568-snap-gene-0.34 maker-scaffold1272-snap-gene-1.52 maker-scaffold768-augustus-gene-1.22 maker-scaffold610-augustus-gene-1.43

Targets with a motif in a conserved element (34):
augustus_masked-scaffold105-abinit-gene-6.8, augustus_masked-scaffold2923-abinit-gene-2.4, augustus_masked-scaffold8444-abinit-gene-0.14, augustus_masked-scaffold880-abinit-gene-2.0, maker-scaffold10266-snap-gene-0.16, maker-scaffold1042-augustus-gene-0.31, maker-scaffold10791-snap-gene-0.41, maker-scaffold1278-snap-gene-2.31, maker-scaffold12999-augustus-gene-0.21, maker-scaffold1327-snap-gene-0.29, maker-scaffold15326-snap-gene-0.25, maker-scaffold1753-augustus-gene-0.35, maker-scaffold1929-snap-gene-1.20, maker-scaffold2345-snap-gene-1.32, maker-scaffold2387-snap-gene-0.28, maker-scaffold2923-snap-gene-1.47, maker-scaffold433-augustus-gene-2.60, maker-scaffold4370-snap-gene-0.20, maker-scaffold51-snap-gene-1.54, maker-scaffold5731-snap-gene-0.53, maker-scaffold593-augustus-gene-0.19, maker-scaffold6095-snap-gene-0.41, maker-scaffold611-augustus-gene-0.16, maker-scaffold6167-snap-gene-0.46, maker-scaffold6549-augustus-gene-0.38,
maker-scaffold7085-augustus-gene-0.42, maker-scaffold7168-snap-gene-0.34, maker-scaffold752-snap-gene-0.22, maker-scaffold783-snap-gene-2.32, maker-scaffold7884-snap-gene-0.36, maker-scaffold9092-augustus-gene-1.34, maker-scaffold9233-snap-gene-0.14, snap_masked-scaffold5347-abinit-gene-1.14, snap_masked-scaffold784-abinit-gene-0.12
